Biotin biosynthesis in Acetobacter aceti

Class: Cofactor biosynthesis. Proteins placed by automatic annotation (unreviewed entries).

Sub-pathway: 7,8-diaminononanoate from 8-amino-7-oxononanoate (SAM route)
Step 1 of 1: adenosylmethionine--8-amino-7-oxononanoate transaminase (EC 2.6.1.62). Genes: bioA (A0U92_13225, A0A1U9KIE1)
  (8S)-8-amino-7-oxononanoate + S-adenosyl-L-methionine = S-adenosyl-4-methylsulfanyl-2-oxobutanoate + (7R,8S)-7,8-diammoniononanoate [RHEA:16861]

Sub-pathway: biotin from 7,8-diaminononanoate
Step 1 of 2: dethiobiotin synthase (EC 6.3.3.3). Genes: bioD (A0U92_13190, A0A1U9KIL5)
  (7R,8S)-7,8-diammoniononanoate + CO2 + ATP = (4R,5S)-dethiobiotin + ADP + phosphate + 3 H(+) [RHEA:15805]
Step 2 of 2: biotin synthase (EC 2.8.1.6). Genes: bioB (A0U92_06230, A0A1U9KFE0)
  (4R,5S)-dethiobiotin + (sulfur carrier)-SH + 2 reduced [2Fe-2S]-[ferredoxin] + 2 S-adenosyl-L-methionine = (sulfur carrier)-H + biotin + 2 5'-deoxyadenosine + 2 L-methionine + 2 oxidized [2Fe-2S]-[ferredoxin] [RHEA:22060]
